One subsystem of EMBL GEMs Mycobacterium lacus DSM 44577, a genome-scale metabolic model of Mycobacterium lacus DSM 44577: 10 reactions and 12 genes.
The model file names no subsystems; reactions are grouped by the subsystem or pathway that their identifiers have in BiGG, VMH, KEGG or MetaCyc, so a group may be only a fragment of its pathway.

reaction | equation | compartment | EC | gene rule | PMID
Phosphoribosylpyrophosphate synthetase | ATP + Alpha-D-Ribose 5-phosphate <-> AMP + H+ + 5-Phospho-alpha-D-ribose 1-diphosphate | cytosol | 2.7.6.1 | WP_085162623.1 | -
ATP phosphoribosyltransferase | ATP + 5-Phospho-alpha-D-ribose 1-diphosphate -> Diphosphate + 1-(5-Phosphoribosyl)-ATP | cytosol | 2.4.2.17 | WP_085161442.1 | -
Phosphoribosyl-ATP pyrophosphatase | H2O + 1-(5-Phosphoribosyl)-ATP -> H+ + Diphosphate + 1-(5-Phosphoribosyl)-AMP | cytosol | 3.6.1.31 | WP_085161440.1 | -
Phosphoribosyl-AMP cyclohydrolase | H2O + 1-(5-Phosphoribosyl)-AMP -> 1-(5-Phosphoribosyl)-5-[(5-phosphoribosylamino)methylideneamino]imidazole-4-carboxamide | cytosol | 3.5.4.19 | WP_085159664.1 | -
1-(5-phosphoribosyl)-5-[(5-phosphoribosylamino)methylideneamino)imidazole-4-carboxamide isomerase | 1-(5-Phosphoribosyl)-5-[(5-phosphoribosylamino)methylideneamino]imidazole-4-carboxamide <-> 5-[(5-phospho-1-deoxyribulos-1-ylamino)methylideneamino]-1-(5-phosphoribosyl)imidazole-4-carboxamide | cytosol | 5.3.1.16 | WP_085159660.1 | -
Imidazole-glycerol-3-phosphate synthase | L-Glutamine + 5-[(5-phospho-1-deoxyribulos-1-ylamino)methylideneamino]-1-(5-phosphoribosyl)imidazole-4-carboxamide -> 5-Amino-1-(5-Phospho-D-ribosyl)imidazole-4-carboxamide + D-erythro-1-(Imidazol-4-yl)glycerol 3-phosphate + L-Glutamate + H+ | cytosol | 4.1.3.- | WP_085159662.1 | -
Imidazoleglycerol-phosphate dehydratase | D-erythro-1-(Imidazol-4-yl)glycerol 3-phosphate -> H2O + 3-(Imidazol-4-yl)-2-oxopropyl phosphate | cytosol | 4.2.1.19 | WP_085159655.1 | -
Histidinol-phosphate transaminase | L-Glutamate + 3-(Imidazol-4-yl)-2-oxopropyl phosphate -> 2-Oxoglutarate + L-Histidinol phosphate | cytosol | 2.6.1.9 | WP_085159653.1 or WP_085161833.1 or WP_085162457.1 | -
Histidinol-phosphatase | H2O + L-Histidinol phosphate -> L-Histidinol + Phosphate | cytosol | 3.1.3.15 | WP_085159121.1 | -
Histidinol dehydrogenase | H2O + L-Histidinol + 2 NAD+ -> 3 H+ + L-Histidine + 2 NADH | cytosol | 1.1.1.23 | WP_085159651.1 | -

Subsystem: Histidine metabolism